XMP biosynthesis via de novo pathway in Flavobacterium noncentrifugens

Class: Purine metabolism. Proteins placed by automatic annotation (unreviewed entries).

Sub-pathway: XMP from IMP
Step 1 of 1: IMP dehydrogenase (EC 1.1.1.205). Genes: guaB (SAMN04487935_2396, A0A1G8YPL7)
  IMP + NAD(+) + H2O = XMP + NADH + H(+) [RHEA:11708]
